Pyrimidine metabolism in Physeter macrocephalus
Subsystem of 9755 (GEMsforTrophicLevels), a genome-scale metabolic model of Physeter macrocephalus. It holds 77 reactions and 85 genes.

1. HMR_4030, EC 2.7.4.6
   ADP + CTP <-> ATP + CDP  (mitochondria)
   Genes: ENSPCTG00005000048 or ENSPCTG00005001988 or NME7 or NME3 or NME6 or NME5 or LOC102978885 or NME1 or NME4
   Evidence: PMID 132087

2. HMR_4670, EC 2.7.4.6
   ADP + dCTP <-> ATP + dCDP  (cytosol)
   Genes: ENSPCTG00005000048 or ENSPCTG00005001988 or NME7 or NME3 or NME6 or NME5 or LOC102978885 or NME1 or NME4
   Evidence: PMID 11768308, 2546816, 2832402

3. HMR_4512, EC 2.7.4.14
   ADP + dCDP <-> ATP + dCMP  (cytosol)
   Genes: CMPK1
   Evidence: PMID 10462544, 11912132

4. HMR_4510, EC 3.1.3.5
   dCMP + H2O -> deoxycytidine + Pi  (cytosol)
   Genes: NT5C1A or NT5C3A or NT5M or NT5C or NT5C1B or NT5E or RBAK or NT5C2 or NT5C3B
   Evidence: PMID 11690631, 17405878, 6284244, 7999131

5. HMR_4513, EC 2.7.1.74
   ATP + deoxycytidine -> ADP + dCMP + H+  (cytosol)
   Genes: DCK
   Evidence: PMID 12036920, 1657002, 213049, 8399394, 9342341, 9593124

6. HMR_4514, EC 3.5.4.14
   deoxycytidine + H2O -> deoxyuridine + NH3  (cytosol)
   Genes: CDA or AICDA

7. HMR_6623, EC 2.7.1.21
   deoxyuridine + dGTP -> dGDP + dUMP + H+  (cytosol)
   Genes: TK1
   Evidence: PMID 11812127

8. HMR_4642, EC 3.1.3.-
   dUMP + H2O -> deoxyuridine + Pi  (cytosol)
   Genes: NT5M or NT5C

9. HMR_4644, EC 2.1.1.45
   5,10-methylene-THF + dUMP <-> dihydrofolate + dTMP  (cytosol)
   Genes: TYMS
   Evidence: PMID 15375535, 15992031, 34155, 3567221, 8621617

10. HMR_4056, EC 3.1.3.5, 3.1.3.35
   dTMP + H2O -> Pi + thymidine  (cytosol)
   Genes: NT5C1A or NT5C3A or NT5M or NT5C or NT5C1B or NT5E or RBAK or NT5C2 or NT5C3B
   Evidence: PMID 14235544, 15262124, 15990964

11. HMR_4485, EC 2.4.2.1, 2.4.2.4
   2-deoxy-D-ribose-1-phosphate + thymine <-> Pi + thymidine  (cytosol)
   Genes: PNP
   Evidence: PMID 15262124, 15990964

12. HMR_4637, EC 2.7.4.12, 2.7.4.9
   ADP + dTDP <-> ATP + dTMP  (cytosol)
   Genes: DTYMK
   Evidence: PMID 8845311

13. HMR_4675, EC 2.7.4.6
   ATP + dUDP -> ADP + dUTP  (mitochondria)
   Genes: ENSPCTG00005000048 or ENSPCTG00005001988 or NME7 or NME3 or NME6 or NME5 or LOC102978885 or NME1 or NME4
   Evidence: PMID 132087

14. HMR_4643, EC 3.6.1.23, 3.6.1.19
   dUTP + H2O -> dUMP + H+ + PPi  (mitochondria)
   Genes: ENSPCTG00005002191 or LOC102979298 or LOC102976077 or ENSPCTG00005012970 or ENSPCTG00005015021 or ENSPCTG00005021475
   Evidence: PMID 8631816

15. HMR_6621, EC 1.17.4.1
   dUTP + H2O + oxidized thioredoxin <-> thioredoxin + UTP  (mitochondria)
   Genes: ((ENSPCTG00005000450 or RRM2 or ENSPCTG00005022496) and RRM2B and RRM1 and TXN2) or ((ENSPCTG00005000450 or RRM2 or ENSPCTG00005022496) and (TXN or LOC102984303) and RRM2B and RRM1)
   Evidence: PMID 6997299, 8483833

16. Ribonucleoside-Diphosphate Reductase, EC 1.17.4.1
   thioredoxin + UTP <-> dUTP + H2O + oxidized thioredoxin  (mitochondria)
   Evidence: PMID 6997299, 8483833

17. HMR_6615, EC 2.7.4.6
   dADP + dTTP <-> dATP + dTDP  (mitochondria)
   Genes: ENSPCTG00005000048 or ENSPCTG00005001988 or NME7 or NME3 or NME6 or NME5 or LOC102978885 or NME1 or NME4
   Evidence: PMID 3026468

18. HMR_6612, EC 2.7.4.9
   dADP + dTDP <-> dATP + dTMP  (mitochondria)
   Genes: DTYMK
   Evidence: PMID 8024690

19. HMR_4484, EC 3.1.3.5, 3.1.3.35
   dTMP + H2O -> Pi + thymidine  (mitochondria)
   Genes: NT5C1A or NT5C3A or NT5M or NT5C or NT5C1B or NT5E or RBAK or NT5C2 or NT5C3B
   Evidence: PMID 14235544, 15262124, 15990964

20. DTMP Kinase in Mitochondria, EC 2.7.4.12, 2.7.4.13, 2.7.4.9
   ATP + dTMP -> ADP + dTDP  (mitochondria)
   Genes: DTYMK
   Evidence: PMID 17403938

21. HMR_6616, EC 2.7.4.6
   dADP + dTTP <-> dATP + dTDP  (nucleus)
   Genes: ENSPCTG00005000048 or ENSPCTG00005001988 or NME7 or NME3 or NME6 or NME5 or LOC102978885 or NME1 or NME4
   Evidence: PMID 3026468

22. HMR_6613, EC 2.7.4.9
   dADP + dTDP <-> dATP + dTMP  (nucleus)
   Genes: DTYMK
   Evidence: PMID 8024690

23. HMR_3793, EC 2.6.1.40
   2-methyl-3-oxopropanoate + alanine <-> D-3-amino-isobutanoate + pyruvate  (mitochondria)
   Genes: AGXT2
   Evidence: PMID 5773299

24. HMR_3931, EC 1.8.1.9
   H+ + NADPH + oxidized thioredoxin -> NADP+ + thioredoxin  (cytosol)
   Genes: TXNRD2 or TXNRD1 or TXNRD3
   Evidence: PMID 10462449, 11060283, 15110392

25. HMR_4008, EC 2.7.4.14, 2.7.4.4
   ADP + UDP <-> ATP + UMP  (cytosol)
   Genes: CMPK1
   Evidence: PMID 10462544, 11912132, 132087, 7581800, 8867780

26. HMR_3970, EC 3.1.3.5
   H2O + UMP -> Pi + uridine  (cytosol)
   Genes: NT5C1A or NT5C3A or NT5M or NT5C or NT5C1B or NT5E or NT5C2 or NT5C3B

27. HMR_3969, EC 2.7.1.48
   ITP + uridine -> H+ + IDP + UMP  (cytosol)
   Genes: UCK2 or UCK1

28. HMR_4579, EC 2.4.2.3
   Pi + uridine <-> ribose-1-phosphate + uracil  (cytosol)
   Genes: UPP2 or ENSPCTG00005013191 or LOC112062733 or ENSPCTG00005018533
   Evidence: PMID 8339277

29. HMR_4343, EC 2.4.2.9
   PRPP + uracil -> PPi + UMP  (cytosol)
   Genes: UPRT

30. HMR_4345, EC 1.3.1.2
   5,6-Dihydrouracil + NADP+ <-> H+ + NADPH + uracil  (cytosol)
   Genes: DPYD
   Evidence: PMID 15450176, 8429016

31. HMR_7744, EC 4.2.1.70
   H2O + pseudouridine-5-phosphate <-> ribose-5-phosphate + uracil  (cytosol)
   Genes: RPUSD4

32. HMR_5299, EC 2.7.1.48
   ATP + uridine -> ADP + H+ + UMP  (cytosol)
   Genes: UCK2 or UCK1 or UCKL1
   Evidence: PMID 11306702, 9923963

33. HMR_5352, EC 2.7.1.48
   dUTP + uridine -> dUDP + H+ + UMP  (cytosol)
   Genes: UCK2 or UCK1 or UCKL1
   Evidence: PMID 11306702, 11494055, 64250, 9923963

34. HMR_4673, EC 2.7.4.6
   ADP + dUTP <-> ATP + dUDP  (cytosol)
   Genes: ENSPCTG00005000048 or ENSPCTG00005001988 or NME7 or NME3 or NME6 or NME5 or LOC102978885 or NME1 or NME4
   Evidence: PMID 132087

35. HMR_4034, EC 6.3.5.5
   2 ATP + glutamine + H2O + HCO3- -> 2 ADP + carbamoyl-phosphate + glutamate + 2 H+ + Pi  (cytosol)
   Genes: CAD
   Evidence: PMID 2472341, 29209, 8089153

36. HMR_4050, EC 2.1.3.2
   H+ + N-carbamoyl-L-aspartate + Pi <-> aspartate + carbamoyl-phosphate  (cytosol)
   Genes: CAD
   Evidence: PMID 13319326, 29209

37. HMR_4036, EC 4.1.1.23
   H+ + orotidine-5-phosphate -> CO2 + UMP  (cytosol)
   Genes: UMPS or ENSPCTG00005008475
   Evidence: PMID 856170, 8631878, 9042911

38. HMR_4059, EC 3.6.1.5, 3.6.1.6
   H2O + UDP -> H+ + Pi + UMP  (endoplasmic reticulum)
   Genes: ENTPD6 or ENTPD4 or ENTPD2 or ENTPD8 or ENTPD3 or ENTPD5 or ENSPCTG00005022353 or ENTPD1
   Evidence: PMID 10858452

39. HMR_4060, EC 3.6.1.5, 3.6.1.6
   H2O + UDP -> H+ + Pi + UMP  (extracellular)
   Genes: ENTPD6 or ENTPD4 or ENTPD2 or ENTPD8 or ENTPD3 or ENTPD5 or ENSPCTG00005022353 or ENTPD1
   Evidence: PMID 10858452

40. HMR_4127, EC 3.6.1.8, 3.6.1.9, 3.6.1.45
   H2O + UDP-glucose -> glucose-1-phosphate + 2 H+ + UMP  (cytosol)
   Genes: ENPP1 or ENPP3 or NUDT14
   Evidence: PMID 11579996, 11946484, 12429023, 12846830, 1315502, 2822037, 2848456, 3001038, 4403504, 7532398, 7860751, 8001561

41. HMR_4177, EC 3.1.3.5
   CMP + H2O -> cytidine + Pi  (cytosol)
   Genes: NT5C1A or NT5C3A or NT5M or NT5C or NT5C1B or NT5E or RBAK or NT5C2 or NT5C3B
   Evidence: PMID 7479738

42. HMR_4182, EC 2.7.1.-
   cytidine + GTP -> CMP + GDP + H+  (cytosol)
   Genes: ENSPCTG00005004270 or FAM20B or FN3K or FN3KRP or FGGY

43. HMR_4580, EC 3.5.4.5
   cytidine + H2O -> NH3 + uridine  (cytosol)
   Genes: APOBEC4 or CDA or AICDA
   Evidence: PMID 17066440, 17560270, 17640070, 17672864, 18306229

44. HMR_4676, EC 2.7.1.48
   cytidine + dUTP -> CMP + dUDP + H+  (cytosol)
   Genes: UCK2 or UCK1 or UCKL1
   Evidence: PMID 11306702, 9923963

45. HMR_4179, EC 3.1.3.5
   CMP + H2O -> cytidine + Pi  (extracellular)
   Genes: NT5C1A or NT5C3A or NT5M or NT5C or NT5C1B or NT5E or RBAK or NT5C2 or NT5C3B
   Evidence: PMID 7479738

46. HMR_4192, EC 3.6.1.5
   CTP + H2O -> CDP + H+ + Pi  (extracellular)
   Genes: ENTPD8 or ENTPD3 or ENTPD1
   Evidence: PMID 15652174, 16752921, 17095758

47. HMR_4183, EC 3.6.1.5
   CDP + H2O -> CMP + H+ + Pi  (extracellular)
   Genes: ENTPD8 or ENTPD3 or ENTPD1
   Evidence: PMID 15652174, 16752921, 17095758

48. HMR_4210, EC 2.7.1.40
   H+ + PEP + UDP -> pyruvate + UTP  (cytosol)
   Genes: PKM or PKLR
   Evidence: PMID 1009117, 7154942

49. HMR_6627, EC 2.7.1.40
   dTDP + H+ + PEP <-> dTTP + pyruvate  (cytosol)
   Genes: PKM or PKLR
   Evidence: PMID 8967971, 10585400

50. HMR_6614, EC 2.7.4.6
   dADP + dTTP <-> dATP + dTDP  (cytosol)
   Genes: ENSPCTG00005000048 or ENSPCTG00005001988 or NME7 or NME3 or NME6 or NME5 or LOC102978885 or NME1 or NME4
   Evidence: PMID 3026468

51. HMR_4635, EC 2.7.4.6
   ADP + dTTP <-> ATP + dTDP  (cytosol)
   Genes: ENSPCTG00005000048 or ENSPCTG00005001988 or NME7 or NME3 or NME6 or NME5 or LOC102978885 or NME1 or NME4
   Evidence: PMID 132087

52. HMR_4006, EC 2.7.4.6
   ADP + UTP <-> ATP + UDP  (cytosol)
   Genes: ENSPCTG00005000048 or ENSPCTG00005001988 or NME7 or NME3 or NME6 or NME5 or LOC102978885 or NME1 or NME4
   Evidence: PMID 132087

53. HMR_4032, EC 6.3.4.2
   ATP + NH3 + UTP -> ADP + CTP + H+ + Pi  (cytosol)
   Genes: CTPS1 or CTPS2
   Evidence: PMID 10064135, 7695960, 8365402, 932036

54. HMR_4028, EC 2.7.4.6
   ADP + CTP <-> ATP + CDP  (cytosol)
   Genes: ENSPCTG00005000048 or ENSPCTG00005001988 or NME7 or NME3 or NME6 or NME5 or LOC102978885 or NME1 or NME4
   Evidence: PMID 132087

55. HMR_4194, EC 6.3.4.2
   ATP + glutamine + H2O + UTP -> ADP + CTP + glutamate + 2 H+ + Pi  (cytosol)
   Genes: CTPS1 or CTPS2
   Evidence: PMID 16820675, 932036

56. HMR_4211, EC 3.6.1.19
   H2O + UTP -> H+ + PPi + UMP  (extracellular)
   Genes: LOC102979298
   Evidence: PMID 15652174, 16752921, 17095758

57. HMR_4346, EC 3.5.2.2
   5,6-Dihydrouracil + H2O -> 3-ureidopropionate + H+  (cytosol)
   Genes: DPYSL2 or ENSPCTG00005002903 or ENSPCTG00005002917 or LOC102993021 or DPYS
   Evidence: PMID 2827580

58. HMR_4470, EC 1.3.1.2
   H+ + NADH + thymine -> dihydrothymine + NAD+  (cytosol)
   Genes: DPYD
   Evidence: PMID 1260500, 8615641

59. HMR_4736, EC 3.5.2.2
   dihydrothymine + H2O -> 3-ureidoisobutyrate + H+  (cytosol)
   Genes: DPYS
   Evidence: PMID 17065093

60. HMR_4819, EC 3.5.1.6
   3-ureidoisobutyrate + H+ + H2O -> CO2 + D-3-amino-isobutanoate + NH3  (cytosol)
   Genes: UPB1
   Evidence: PMID 10542323, 3678231

61. Beta-Ureidopropionase (D-3-Amino-Isobutanoate Forming), EC 3.5.1.6
   3-ureidoisobutyrate + 2 H+ + H2O -> CO2 + D-3-amino-isobutanoate + NH4+  (cytosol)
   Genes: UPB1
   Evidence: PMID 11508704, 5773299

62. HMR_4471, EC 1.3.1.2
   H+ + NADH + thymine -> dihydrothymine + NAD+  (mitochondria)
   Genes: DPYD
   Evidence: PMID 1260500, 8615641

63. HMR_4472, EC 1.3.1.2
   H+ + NADPH + thymine -> dihydrothymine + NADP+  (cytosol)
   Genes: DPYD
   Evidence: PMID 15450176

64. HMR_4577, EC 2.4.2.10
   orotidine-5-phosphate + PPi <-> orotate + PRPP  (cytosol)
   Genes: UMPS or ENSPCTG00005008475
   Evidence: PMID 6338005

65. HMR_4575, EC 1.3.5.2, 1.3.1.14
   (S)-dihydroorotate [cytosol] + ubiquinone [mitochondria] <-> orotate [cytosol] + ubiquinol [mitochondria]
   Genes: DHODH
   Evidence: PMID 184741, 199900, 216313, 2540819, 3733756, 6186531, 7196415, 8925840, 9179295

66. HMR_4608, EC 3.5.2.3
   (S)-dihydroorotate + H2O <-> H+ + N-carbamoyl-L-aspartate  (cytosol)
   Genes: CAD
   Evidence: PMID 2903106, 4831620

67. HMR_4672, EC 3.5.4.13
   dCTP + H2O -> dUTP + NH3  (cytosol)

68. DUTP Diphosphatase, EC 3.6.1.-, 3.6.1.23, 3.6.1.9
   dUTP + H2O -> dUMP + H+ + PPi  (cytosol)

69. HMR_5415, EC 1.17.4.1
   dADP + H2O + mitooxidized thioredoxin -> ADP + mitothioredoxin  (mitochondria)
   Genes: ((ENSPCTG00005000450 or RRM2 or ENSPCTG00005022496) and RRM2B and RRM1 and TXN2) or ((ENSPCTG00005000450 or RRM2 or ENSPCTG00005022496) and (TXN or LOC102984303) and RRM2B and RRM1)
   Evidence: PMID 5553404, 5671058

70. HMR_5416, EC 1.17.4.1
   dGDP + H2O + mitooxidized thioredoxin -> GDP + mitothioredoxin  (mitochondria)
   Genes: ((ENSPCTG00005000450 or RRM2 or ENSPCTG00005022496) and RRM2B and RRM1 and TXN2) or ((ENSPCTG00005000450 or RRM2 or ENSPCTG00005022496) and (TXN or LOC102984303) and RRM2B and RRM1)
   Evidence: PMID 5553404, 5671058

71. HMR_5417, EC 1.8.1.9
   H+ + mitooxidized thioredoxin + NADPH -> mitothioredoxin + NADP+  (mitochondria)
   Genes: TXNRD2 or TXNRD1 or TXNRD3
   Evidence: PMID 5553404, 5671058

72. HMR_6622, EC 1.17.4.1
   thioredoxin + UTP -> dUTP + H2O + oxidized thioredoxin  (nucleus)
   Genes: ((ENSPCTG00005000450 or RRM2 or ENSPCTG00005022496) and RRM2B and RRM1 and TXN2) or ((ENSPCTG00005000450 or RRM2 or ENSPCTG00005022496) and (TXN or LOC102984303) and RRM2B and RRM1)
   Evidence: PMID 6997299, 8483833

73. HMR_8072
   2-deoxy-D-ribose-1-phosphate + H2O -> deoxyribose + Pi  (cytosol)

74. HMR_8637
   cytosine + H2O -> NH3 + uracil  (cytosol)

75. 2-Deoxyguanosine 5-Triphosphate Pyrophosphohydrolase, EC 3.6.1.19
   H2O + dGTP <-> H+ + PPi + dGMP  (extracellular)
   Genes: LOC102979298
   Evidence: PMID 15652174, 16752921, 17095758

76. DTTP Nucleotidohydrolase, EC 3.6.1.39
   H2O + dTTP <-> H+ + Pi + dTDP  (extracellular)
   Genes: ENTPD8 or ENTPD3 or ENTPD1
   Evidence: PMID 1320895, 6097526, 6297538

77. DTDP Diphosphohydrolase, EC 3.6.1.5
   H2O + dTDP <-> H+ + Pi + dTMP  (extracellular)
   Genes: ENTPD8 or ENTPD3 or ENTPD1
   Evidence: PMID 15652174, 16752921, 17095758